A KEGG organism pathway
Organism: Lactiplantibacillus argentoratensis (Prokaryotes > Bacteria > Bacilli > Lactiplantibacillus)
Derived from the reference map by orthology, which does not show that the pathway is active here.

[Reactions]
* 2-Phosphoglycolate => Glycolate. 2-Phosphoglycolate + H2O <=> Glycolate + Orthophosphate (R01334, EC 3.1.3.18). Catalysed by phosphoglycolate phosphatase: LPA65_07745.
* Glycolate + Oxygen <=> Glyoxylate + Hydrogen peroxide (R00475, EC 1.1.3.15). Catalysed by glycolate dehydrogenase FAD-linked subunit: LPA65_01245.
* Hydrogen peroxide => Oxygen. 2 Hydrogen peroxide <=> Oxygen + 2 H2O (R00009, EC 1.11.1.6). Catalysed by catalase: LPA65_15235.
* Glyoxylate + L-Glutamate => 2-Oxoglutarate + Glycine. Glycine + 2-Oxoglutarate <=> Glyoxylate + L-Glutamate (R00372, EC 2.6.1.-). Catalysed by 2-aminoadipate transaminase: LPA65_13775.
* Glyoxylate => Glycine. L-Alanine + Glyoxylate <=> Pyruvate + Glycine (R00369, EC 2.6.1.-). Catalysed by 2-aminoadipate transaminase: LPA65_13775.
* Glycine => L-Serine. 5,10-Methylenetetrahydrofolate + Glycine + H2O <=> Tetrahydrofolate + L-Serine (R00945, EC 2.1.2.1). Catalysed by glycine hydroxymethyltransferase: LPA65_09675.
* Hydroxypyruvate => D-Glycerate. D-Glycerate + NAD+ <=> Hydroxypyruvate + NADH + H+ (R01388, EC 1.1.1.29). Catalysed by glycerate dehydrogenase: LPA65_15560.
* Glycine => Ammonia. Glycine + Tetrahydrofolate + NAD+ <=> 5,10-Methylenetetrahydrofolate + Ammonia + CO2 + NADH + H+ (R01221, EC 1.4.1.27). Catalysed by dihydrolipoyl dehydrogenase: lpdA (LPA65_08585); glycine cleavage system H protein: LPA65_01310, LPA65_09575.
* Glycolate => Glyoxylate. Glycolate + Acceptor <=> Glyoxylate + Reduced acceptor (R00476, EC 1.1.99.14). Catalysed by glycolate dehydrogenase FAD-linked subunit: LPA65_01245.
* Glycolate <=> Glyoxylate. Glycolate + NAD+ <=> Glyoxylate + NADH + H+ (R00717, EC 1.1.1.29). Catalysed by glycerate dehydrogenase: LPA65_15560.
* L-Glutamate => L-Glutamine. ATP + L-Glutamate + Ammonia <=> ADP + Orthophosphate + L-Glutamine (R00253, EC 6.3.1.2). Catalysed by glutamine synthetase: glnA (LPA65_06260).
* D-Glycerate => 2-Phospho-D-glycerate. D-Glycerate + ATP <=> 2-Phospho-D-glycerate + ADP (R08572, EC 2.7.1.165). Catalysed by glycerate 2-kinase: LPA65_14025, LPA65_15015.
* (R,R)-Tartaric acid <=> Oxaloacetate. (R,R)-Tartaric acid <=> Oxaloacetate + H2O (R00339, EC 4.2.1.32). Catalysed by L(+)-tartrate dehydratase alpha subunit: LPA65_04415; L(+)-tartrate dehydratase beta subunit: LPA65_04410.

This pathway is Glyoxylate and dicarboxylate metabolism - Lactiplantibacillus argentoratensis.
KEGG pathway larg00630
Class: Metabolism > Carbohydrate metabolism
